Organism: Citrus clementina
Source: MapMan bin assignment (PLAZA 5.0)

Genes assigned to this bin (1):
- LOC18050861 (C-type lectin receptor-like tyrosine-protein kinase At1g52310)

MapMan bin: Protein modification > phosphorylation > TKL protein kinase superfamily > protein kinase (C-Lectin)
Identifier: 18.4.1.27
Parent bin: Protein modification > phosphorylation > TKL protein kinase superfamily
